Pathway: O-Antigen repeat unit biosynthesis - Candidatus Formimonas warabiya
KEGG pathway fwa00542
Organism: Candidatus Formimonas warabiya (Prokaryotes > Bacteria > Clostridia > Formimonas)
The steps and any description are KEGG's general ones. This genome's genes are matched to them by orthology.
Class: Metabolism > Glycan biosynthesis and metabolism

O-antigen is a repetitive glycan polymer synthesized as the most variable part in the lipopolysaccharide (LPS) biosynthesis (map00541). Structural diversity of O-antigen repeat units results from genetic diversity as summarized here for completely sequenced Escherichia coli genomes, many of which are for pathogenic strains.

Genes
- DCMF_15200: undecaprenyl-phosphate alpha-N-acetylglucosaminyl 1-phosphate transferase [K02851; EC 2.7.8.33, 2.7.8.35]
